Organism: Phormidium nigroviride PCC 7112. Proteins placed by automatic annotation (unreviewed entries).

Sub-pathway: CO(2) and NH(3) from urea (urease route)
Step 1 of 1: urease (EC 3.5.1.5). Genes: ureB (Osc7112_5969, K9VQ00), ureA (Osc7112_5968, K9VRP8), ureC (Osc7112_5971, K9VSH2)
  urea + 2 H2O + H(+) = hydrogencarbonate + 2 NH4(+) [RHEA:20557]

Pathway: urea degradation (nitrogen metabolism) in Phormidium nigroviride PCC 7112.
